Nitrate reduction (assimilation) in Niallia alba

Class: Nitrogen metabolism. Proteins placed by automatic annotation (unreviewed entries).

Other members. Genes: HHU08_08025 (A0A7Y0PMZ0)
